One subsystem of EMBL GEMs Enterococcus malodoratus ATCC 43197, a genome-scale metabolic model of Enterococcus malodoratus ATCC 43197: 13 reactions and 11 genes.
The model file names no subsystems; reactions are grouped by the subsystem or pathway that their identifiers have in BiGG, VMH, KEGG or MetaCyc, so a group may be only a fragment of its pathway.

reaction | equation | compartment | EC | gene rule | PMID
Alanyl aminopeptidase (cys-gly) | Cys-Gly + H2O → L-Cysteine + Glycine | cytosol | 3.4.13.18 | PGP85_RS20395 [WP_010743247_1] | -
Cysteine synthase  Thiosulfate | O-Acetyl-L-serine + Reduced thioredoxin + Thiosulfate ⇌ Acetate + L-Cysteine + H+ + Sulfite + Oxidized thioredoxin | cytosol | 2.5.1.47, 2.5.1.49, 4.2.99.8 | cysK [WP_010739056_1] | -
Cysteine Desulfhydrase | L-Cysteine + H2O → Hydrogen sulfide + Ammonium + Pyruvate | cytosol | 4.4.1.8 | WP_010739998.1 or WP_010741311.1 | -
Cysteine synthase | O-Acetyl-L-serine + Hydrogen sulfide → Acetate + L-Cysteine + H+ | cytosol | 2.5.1.65 | cysK [WP_010739056_1] | -
Cysteine desulfurase | L-Cysteine → L-Alanine + Sulfur | cytosol | - | PGP85_RS20395 [WP_010743247_1] | -
Cysteine synthase | O-Acetyl-L-serine + Hydrogen sulfide → Acetate + L-Cysteine | cytosol | 2.5.1.47, 2.5.1.65 | cysK [WP_010739056_1] | -
Sulfite reductase  NADPH2 | 5 H+ + 3 NADPH + Sulfite → 3 H2O + Hydrogen sulfide + 3 NADP+ | cytosol | 1.8.1.2 | WP_010740465.1 | -
Sulfate adenyltransferase | ATP + GTP + H2O + Sulfate → Adenosine 5'-phosphosulfate + GDP + Phosphate + Diphosphate | cytosol | 2.7.7.4 | tuf [WP_010742747_1] | -
Adenylyl-sulfate kinase | Adenosine 5'-phosphosulfate + ATP → ADP + H+ + 3'-Phosphoadenylyl sulfate | cytosol | 2.7.1.25 | WP_010740937.1 | -
Phosphoadenylyl-sulfate reductase (thioredoxin) | 3'-Phosphoadenylyl sulfate + Reduced thioredoxin → 2 H+ + Adenosine 3',5'-bisphosphate + Sulfite + Oxidized thioredoxin | cytosol | 1.8.4.8 | trxA [WP_010739581_1] | -
3',5'-bisphosphate nucleotidase | H2O + Adenosine 3',5'-bisphosphate → AMP + Phosphate | cytosol | 3.1.3.7 | - | -
Serine O-acetyltransferase | Acetyl-CoA + L-Serine ⇌ O-Acetyl-L-serine + CoA | cytosol | 2.3.1.30 | PGP85_RS05055 [WP_010739126_1] or epsC [WP_010742691_1] | -
O-acetyl-L-serine sulfhydrylase | O-Acetyl-L-serine + Thiosulfate → Acetate + S-Sulfo-L-cysteine | cytosol | 2.5.1.47 | cysK [WP_010739056_1] or WP_010742163.1 | -

Genes: WP_010740937.1, cysK, PGP85_RS20395, WP_010739998.1, WP_010741311.1, trxA, tuf, PGP85_RS05055, epsC, WP_010742163.1, WP_010740465.1

Subsystem: Cysteine Metabolism